Protein biosynthesis > organelle machinery > mitochondrial ribosome biogenesis > small ribosomal subunit proteome > component mS86
Physcomitrium patens, MapMan bin assignment (MapMan store resource 542)

Identifier: 17.6.1.3.35
Parent bin: Protein biosynthesis > organelle machinery > mitochondrial ribosome biogenesis > small ribosomal subunit proteome

Genes assigned to this bin (1):
- pp3c21_6850v3.1
